Protoporphyrin-IX biosynthesis in Austrofundulus limnaeus

Class: Porphyrin-containing compound metabolism. Proteins placed by automatic annotation (unreviewed entries).

Sub-pathway: 5-aminolevulinate from glycine
Step 1 of 1: 5-aminolevulinate synthase (EC 2.3.1.37). Genes: alas1 (A0A2I4AVQ1), alas2 (A0A2I4BZZ3)
  succinyl-CoA + glycine + H(+) = 5-aminolevulinate + CO2 + CoA [RHEA:12921]

Sub-pathway: coproporphyrinogen-III from 5-aminolevulinate
Step 1 of 4: porphobilinogen synthase (EC 4.2.1.24). Genes: alad (A0A2I4CDG0)
  2 5-aminolevulinate = porphobilinogen + 2 H2O + H(+) [RHEA:24064]
Step 2 of 4: hydroxymethylbilane synthase (EC 2.5.1.61). Genes: LOC106527860 (A0A2I4CEA5)
  4 porphobilinogen + H2O = hydroxymethylbilane + 4 NH4(+) [RHEA:13185]
Step 3 of 4: uroporphyrinogen-III synthase (EC 4.2.1.75). Genes: uros (A0A2I4B431)
  hydroxymethylbilane = uroporphyrinogen III + H2O [RHEA:18965]
Step 4 of 4: uroporphyrinogen decarboxylase (EC 4.1.1.37). Genes: urod (A0A2I4AWS2)
  uroporphyrinogen III + 4 H(+) = coproporphyrinogen III + 4 CO2 [RHEA:19865]
  uroporphyrinogen I + 4 H(+) = coproporphyrinogen I + 4 CO2 [RHEA:31239]

Sub-pathway: protoporphyrinogen-IX from coproporphyrinogen-III (O2 route)
Step 1 of 1: coproporphyrinogen oxidase (EC 1.3.3.3). Genes: cpox (A0A2I4AK17)
  coproporphyrinogen III + O2 + 2 H(+) = protoporphyrinogen IX + 2 CO2 + 2 H2O [RHEA:18257]

Sub-pathway: protoporphyrin-IX from protoporphyrinogen-IX
Step 1 of 1: protoporphyrinogen oxidase (EC 1.3.3.4). Genes: ppox (A0A2I4CWJ5)
  protoporphyrinogen IX + 3 O2 = protoporphyrin IX + 3 H2O2 [RHEA:25576]
